MapMan bin: Carbohydrate metabolism > oligosaccharide metabolism > galactinol synthase
Species: Coffea canephora
Database: MapMan bin assignment (PLAZA 5.0)
Identifier: 3.4.1
Parent bin: Carbohydrate metabolism > oligosaccharide metabolism

Genes assigned to this bin (5):
Cc02_g35360, Cc02_g35340, Cc02_g35350, Cc11_g15250, Cc03_g00450
